A KEGG organism pathway
Organism: Sulfurihydrogenibium sp. YO3AOP1 (Prokaryotes > Bacteria > Aquificota > Sulfurihydrogenibium)
Projected from a reference pathway through KEGG orthologs, so not all of it need apply to this organism.

Reaction sequence 1
Step 1: Chorismate => Anthranilate. Chorismate + Ammonia <=> Anthranilate + Pyruvate + H2O (R00985, EC 4.1.3.27). Catalysed by anthranilate synthase component I: SYO3AOP1_1246; anthranilate synthase component II: SYO3AOP1_0201. Alternatively: Chorismate + L-Glutamine <=> Anthranilate + Pyruvate + L-Glutamate (R00986, EC 4.1.3.27). Catalysed by anthranilate synthase component I: SYO3AOP1_1246; anthranilate synthase component II: SYO3AOP1_0201.
Step 2: Anthranilate <=> N-(5-Phospho-D-ribosyl)anthranilate. N-(5-Phospho-D-ribosyl)anthranilate + Diphosphate <=> Anthranilate + 5-Phospho-alpha-D-ribose 1-diphosphate (R01073, EC 2.4.2.18). Catalysed by anthranilate phosphoribosyltransferase: SYO3AOP1_0188.
Step 3: N-(5-Phospho-D-ribosyl)anthranilate <=> 1-(2-Carboxyphenylamino)-1-deoxy-D-ribulose 5-phosphate (R03509, EC 5.3.1.24). Catalysed by phosphoribosylanthranilate isomerase: SYO3AOP1_0332.
Step 4: 1-(2-Carboxyphenylamino)-1-deoxy-D-ribulose 5-phosphate <=> Indoleglycerol phosphate. 1-(2-Carboxyphenylamino)-1-deoxy-D-ribulose 5-phosphate <=> Indoleglycerol phosphate + CO2 + H2O (R03508, EC 4.1.1.48). Catalysed by indole-3-glycerol phosphate synthase: SYO3AOP1_1322.
Step 5: Indoleglycerol phosphate <=> L-Tryptophan. L-Serine + Indoleglycerol phosphate <=> L-Tryptophan + D-Glyceraldehyde 3-phosphate + H2O (R02722, EC 4.2.1.20). Catalysed by tryptophan synthase alpha chain: SYO3AOP1_0319; tryptophan synthase beta chain: SYO3AOP1_0755.

Reaction sequence 2 (genes listed for only part of it)
Step 1: Phosphoenolpyruvate + D-Erythrose 4-phosphate => 2-Dehydro-3-deoxy-D-arabino-heptonate 7-phosphate. Reaction R01826. No gene is listed for this step.
Step 2: 2-Dehydro-3-deoxy-D-arabino-heptonate 7-phosphate => 3-Dehydroquinate. Reaction R03083. No gene is listed for this step.
Step 3: 3-Dehydroquinate <=> 3-Dehydroshikimate. 3-Dehydroquinate <=> 3-Dehydroshikimate + H2O (R03084, EC 4.2.1.10). Catalysed by 3-dehydroquinate dehydratase I: SYO3AOP1_1460.
Step 4: 3-Dehydroshikimate <=> Shikimate. Shikimate + NADP+ <=> 3-Dehydroshikimate + NADPH + H+ (R02413, EC 1.1.1.25). Catalysed by shikimate dehydrogenase: SYO3AOP1_1303.
Step 5: Shikimate => Shikimate 3-phosphate. ATP + Shikimate <=> ADP + Shikimate 3-phosphate (R02412, EC 2.7.1.71). Catalysed by shikimate kinase: SYO3AOP1_0528.
Step 6: Shikimate 3-phosphate <=> 5-O-(1-Carboxyvinyl)-3-phosphoshikimate. Phosphoenolpyruvate + Shikimate 3-phosphate <=> Orthophosphate + 5-O-(1-Carboxyvinyl)-3-phosphoshikimate (R03460, EC 2.5.1.19). Catalysed by 3-phosphoshikimate 1-carboxyvinyltransferase: SYO3AOP1_0004.
Step 7: 5-O-(1-Carboxyvinyl)-3-phosphoshikimate => Chorismate. 5-O-(1-Carboxyvinyl)-3-phosphoshikimate <=> Chorismate + Orthophosphate (R01714, EC 4.2.3.5). Catalysed by chorismate synthase: SYO3AOP1_1754.

Reaction sequence 3
Step 1: Chorismate <=> Prephenate (R01715, EC 5.4.99.5). Catalysed by chorismate mutase / prephenate dehydratase: SYO3AOP1_0801.
Step 2: Prephenate <=> 3-(4-Hydroxyphenyl)pyruvate. Prephenate + NAD+ <=> 3-(4-Hydroxyphenyl)pyruvate + CO2 + NADH + H+ (R01728, EC 1.3.1.12). Catalysed by prephenate dehydrogenase: SYO3AOP1_1358.
Step 3: 3-(4-Hydroxyphenyl)pyruvate <=> L-Tyrosine. L-Tyrosine + 2-Oxoglutarate <=> 3-(4-Hydroxyphenyl)pyruvate + L-Glutamate (R00734, EC 2.6.1.1, 2.6.1.9). Catalysed by aspartate aminotransferase: SYO3AOP1_0388; histidinol-phosphate aminotransferase: SYO3AOP1_1771.

Further reactions
  Prephenate => Phenylpyruvate. Prephenate <=> Phenylpyruvate + H2O + CO2 (R01373, EC 4.2.1.51). Catalysed by chorismate mutase / prephenate dehydratase: SYO3AOP1_0801.
  Phenylpyruvate <=> L-Phenylalanine. L-Phenylalanine + 2-Oxoglutarate <=> Phenylpyruvate + L-Glutamate (R00694, EC 2.6.1.1, 2.6.1.9). Catalysed by aspartate aminotransferase: SYO3AOP1_0388; histidinol-phosphate aminotransferase: SYO3AOP1_1771.
  L-Arogenate => L-Phenylalanine. L-Arogenate <=> L-Phenylalanine + H2O + CO2 (R00691, EC 4.2.1.51). Catalysed by chorismate mutase / prephenate dehydratase: SYO3AOP1_0801.
  Indoleglycerol phosphate <=> Indole. Indoleglycerol phosphate <=> Indole + D-Glyceraldehyde 3-phosphate (R02340, EC 4.2.1.20). Catalysed by tryptophan synthase alpha chain: SYO3AOP1_0319; tryptophan synthase beta chain: SYO3AOP1_0755.
  Indole => L-Tryptophan. L-Serine + Indole <=> L-Tryptophan + H2O (R00674, EC 4.2.1.20). Catalysed by tryptophan synthase alpha chain: SYO3AOP1_0319; tryptophan synthase beta chain: SYO3AOP1_0755.
  6-Deoxy-5-ketofructose 1-phosphate + L-Aspartate 4-semialdehyde => 2-Amino-3,7-dideoxy-D-threo-hept-6-ulosonic acid. L-Aspartate 4-semialdehyde + 6-Deoxy-5-ketofructose 1-phosphate <=> 2-Amino-3,7-dideoxy-D-threo-hept-6-ulosonic acid + Hydroxypyruvaldehyde phosphate (R08568, EC 2.2.1.10). Catalysed by fructose-bisphosphate aldolase / 2-amino-3,7-dideoxy-D-threo-hept-6-ulosonate synthase: SYO3AOP1_0914.
  2-Amino-3,7-dideoxy-D-threo-hept-6-ulosonic acid => 3-Dehydroquinate. 2-Amino-3,7-dideoxy-D-threo-hept-6-ulosonic acid + H2O + NAD+ <=> 3-Dehydroquinate + Ammonia + NADH + H+ (R08569, EC 1.4.1.24). Catalysed by 3-dehydroquinate synthase II: SYO3AOP1_0392.

Name of this pathway: Phenylalanine, tyrosine and tryptophan biosynthesis - Sulfurihydrogenibium sp. YO3AOP1
KEGG pathway sul00400
Class: Metabolism > Amino acid metabolism

Modules complete in this genome
  Tryptophan biosynthesis, chorismate => tryptophan (M00023)
